Organism: Aminobacterium colombiense DSM 12261, genome GCF_000025885.1 (Synergistota); 5 of 11 orthologous groups of one pathway present.

- LeuA, Isopropylmalate synthase (COG0119; EC 2.3.3.13): AMICO_RS00485 (WP_013047515.1, 517 aa), AMICO_RS00700 (WP_013047559.1, 329 aa), AMICO_RS06665 (WP_013048690.1, 416 aa), AMICO_RS06745 (WP_013048705.1, 309 aa)
- LeuC, 3-isopropylmalate dehydratase large subunit (COG0065; EC 4.2.1.33): AMICO_RS00480 (WP_013047514.1, 429 aa), AMICO_RS08680 (WP_013049082.1, 425 aa)
- LeuD, 3-isopropylmalate dehydratase small subunit (COG0066; EC 4.2.1.33): AMICO_RS00475 (WP_013047513.1, 171 aa), AMICO_RS08675 (WP_013049081.1, 167 aa)
- IlvE, Branched-chain amino acid aminotransferase (COG0115; EC 2.6.1.42): AMICO_RS09385 (WP_013049219.1, 275 aa)
- AspB, Alanine aminotransferase (COG0436; EC 2.6.1.2): AMICO_RS00680 (WP_013047555.1, 399 aa), AMICO_RS00770 (WP_013047573.1, 373 aa), AMICO_RS01860 (WP_013047777.1, 403 aa), AMICO_RS02600 (WP_013047921.1, 400 aa), AMICO_RS06020 (WP_013048569.1, 396 aa), AMICO_RS08180 (WP_013048982.1, 403 aa), AMICO_RS08915 (WP_013049127.1, 391 aa)
Not found in this genome: IlvA (COG1171), IlvB (COG0028), IlvH (COG0440), IlvC (COG0059), IlvD (COG0129), TyrB (COG1448)

Pathway or system: Isoleucine, leucine, valine biosynthesis.
